Nitrospiraceae bacterium isolate NOB01 (Dengtongchu/Genome-metabolic-model): Cofactor and Prosthetic Group Biosynthesis
Organism: Nitrospiraceae bacterium
91 reactions and 75 genes.
The model file names no subsystems; reactions are grouped by the subsystem or pathway that their identifiers have in BiGG, VMH, KEGG or MetaCyc, so a group may be only a fragment of its pathway.

- 4-Hydroxy-L-threonine + ATP -> ADP + H+ + O-Phospho-4-hydroxy-L-threonine in the cytosol. 4-Hydroxy-L-threonine kinase (EC 2.7.1), no gene assigned.
- 1-deoxy-D-xylulose 5-phosphate + Nicotinamide adenine dinucleotide + O-Phospho-4-hydroxy-L-threonine -> CO2 + 2 H2O + H+ + Nicotinamide adenine dinucleotide - reduced + Pyridoxine 5'-phosphate + Phosphate in the cytosol. Pyridoxine 5'-phosphate synthase, encoded by MEX5216185_1 or (MEX5213807_1 and MEX5216185_1).
- O2 + Pyridoxine 5'-phosphate -> Hydrogen peroxide + Pyridoxal 5'-phosphate in the cytosol. Pyridoxine 5'-phosphate oxidase (EC 1.4.3.5), no gene assigned.
- D-Alanine + Pyridoxal 5'-phosphate -> Pyridoxamine 5'-phosphate + Pyruvate in the cytosol. D-alanine transaminase, encoded by MEX5214216_1 or MEX5215940_1.
- Glyceraldehyde 3-phosphate + H+ + Pyruvate -> CO2 + 1-deoxy-D-xylulose 5-phosphate in the cytosol. 1-deoxy-D-xylulose 5-phosphate synthase (EC 2.2.1.7), encoded by MEX5214037_1.
- 1-deoxy-D-xylulose 5-phosphate + H+ + Nicotinamide adenine dinucleotide phosphate - reduced -> 2-C-methyl-D-erythritol 4-phosphate + Nicotinamide adenine dinucleotide phosphate in the cytosol. 1-deoxy-D-xylulose reductoisomerase (EC 1.1.1.267), encoded by MEX5215723_1.
- 2-C-methyl-D-erythritol 4-phosphate + CTP + H+ -> 4-(cytidine 5'-diphospho)-2-C-methyl-D-erythritol + Diphosphate in the cytosol. 2-C-methyl-D-erythritol 4-phosphate cytidylyltransferase (EC 2.7.7.60), encoded by MEX5213673_1.
- 4-(cytidine 5'-diphospho)-2-C-methyl-D-erythritol + ATP -> 2-phospho-4-(cytidine 5'-diphospho)-2-C-methyl-D-erythritol + ADP + H+ in the cytosol. 4-(cytidine 5'-diphospho)-2-C-methyl-D-erythritol kinase (EC 2.7.1.148), encoded by MEX5215635_1.
- 2-phospho-4-(cytidine 5'-diphospho)-2-C-methyl-D-erythritol -> 2-C-methyl-D-erythritol 2,4-cyclodiphosphate + CMP in the cytosol. 2-C-methyl-D-erythritol 2,4-cyclodiphosphate synthase (EC 4.6.1.12), encoded by MEX5213153_1 or MEX5213674_1.
- ATP + L-Cysteine + 1-deoxy-D-xylulose 5-phosphate + L-Tyrosine -> 4-Hydroxy-benzyl alcohol + 4-Methyl-5-(2-phosphoethyl)-thiazole + L-Alanine + AMP + CO2 + H2O + H+ + Diphosphate in the cytosol. Thiazole phosphate synthesis, encoded by MEX5213226_1 or MEX5213351_1 or (MEX5213226_1 and MEX5213351_1).
- 2-Methyl-4-amino-5-hydroxymethylpyrimidine diphosphate + 4-Methyl-5-(2-phosphoethyl)-thiazole + H+ -> Diphosphate + Thiamin monophosphate in the cytosol. Thiamine-phosphate diphosphorylase (EC 2.5.1.3), encoded by MEX5214493_1 or MEX5214852_1.
- ATP + Thiamin monophosphate -> ADP + Thiamine diphosphate in the cytosol. Thiamine-phosphate kinase (EC 2.7.4.16), encoded by MEX5213215_1.
- L-Alanine + Pyridoxal 5'-phosphate -> Pyridoxamine 5'-phosphate + Pyruvate in the cytosol. Alanine transaminase, encoded by MEX5214216_1 or MEX5215940_1.
- Glyceraldehyde 3-phosphate + L-Glutamine + D-Ribulose 5-phosphate <-> L-Glutamate + 3 H2O + H+ + Phosphate + Pyridoxal 5'-phosphate in the cytosol. Pyridoxal 5-phosphate synthase (EC 4.3.3.6), no gene assigned.
- ATP + Dihydropteroate + L-Glutamate -> ADP + 7,8-Dihydrofolate + H+ + Phosphate in the cytosol. Dihydrofolate synthase (EC 6.3.2.12, 6.3.2.17), encoded by MEX5213945_1.
- 7,8-Dihydrofolate + H+ + Nicotinamide adenine dinucleotide phosphate - reduced <-> Nicotinamide adenine dinucleotide phosphate + 5,6,7,8-Tetrahydrofolate in the cytosol. Dihydrofolate reductase (EC 1.5.1.3), encoded by MEX5215373_1.
- ATP + L-Glutamate + TRNA (Glu) -> AMP + L-Glutamyl-tRNA(Glu) + Diphosphate in the cytosol. Glutamyl-tRNA synthetase (EC 6.1.1.17, 6.1.1.24), encoded by MEX5213348_1.
- L-Glutamyl-tRNA(Glu) + H+ + Nicotinamide adenine dinucleotide phosphate - reduced -> L-Glutamate 1-semialdehyde + Nicotinamide adenine dinucleotide phosphate + TRNA (Glu) in the cytosol. Glutamyl-tRNA reductase (EC 1.2.1.70), encoded by MEX5213577_1.
- L-Glutamate 1-semialdehyde <-> 5-Amino-4-oxopentanoate in the cytosol. Glutamate-1-semialdehyde aminotransferase (EC 5.4.3.8), no gene assigned.
- 2 5-Amino-4-oxopentanoate -> 2 H2O + H+ + Porphobilinogen in the cytosol. Porphobilinogen synthase (EC 4.2.1.24), encoded by MEX5213581_1.
- H2O + 4 Porphobilinogen -> Hydroxymethylbilane + 4 Ammonium in the cytosol. Hydroxymethylbilane synthase (EC 2.5.1.61, 4.3.1.8), encoded by MEX5213578_1.
- Hydroxymethylbilane -> H2O + Uroporphyrinogen III in the cytosol. Uroporphyrinogen-III synthase (EC 4.2.1.75), encoded by MEX5213579_1.
- 2 S-Adenosyl-L-methionine + Uroporphyrinogen III -> 2 S-Adenosyl-L-homocysteine + Dihydrosirohydrochlorin + H+ in the cytosol. Uroporphyrinogen methyltransferase (EC 2.1.1.107), encoded by MEX5213579_1.
- Dihydrosirohydrochlorin + Nicotinamide adenine dinucleotide -> H+ + Nicotinamide adenine dinucleotide - reduced + Sirohydrochlorin in the cytosol. Sirohydrochlorin dehydrogenase (NAD) (EC 1.3.1.76), encoded by MEX5213556_1.
- Fe2+ + Sirohydrochlorin -> 3 H+ + Siroheme in the cytosol. Sirohydrochlorin ferrochelatase (EC 4.99.1.4), encoded by MEX5213556_1.
- 4 H+ + Uroporphyrinogen III -> 4 CO2 + Coproporphyrinogen III in the cytosol. Uroporphyrinogen decarboxylase (uroporphyrinogen III) (EC 4.1.1.37), encoded by MEX5214511_1.
- Coproporphyrinogen III + 2 H+ + O2 -> 2 CO2 + 2 H2O + Protoporphyrinogen IX in the cytosol. Coproporphyrinogen oxidase (O2 required) (EC 1.3.3.3), encoded by MEX5214651_1.
- 1.5 O2 + Protoporphyrinogen IX -> 3 H2O + Protoporphyrin in the cytosol. Protoporphyrinogen oxidase (aerobic) (EC 1.3.3.4), encoded by MEX5213124_1 or MEX5214513_1.
- 2 S-Adenosyl-L-methionine + Coproporphyrinogen III -> 2 CO2 + 2 5'-Deoxyadenosine + 2 L-Methionine + Protoporphyrinogen IX in the cytosol. Oxygen Independent coproporphyrinogen-III oxidase (EC 1.3.98.3, 1.3.99.22), encoded by MEX5214651_1.
- 5'-Deoxyadenosine + H2O -> 5'-deoxyribose + Adenine in the cytosol. 5'-deoxyadenosine nuclosidase, encoded by MEX5214044_1.
- Chorismate + L-Glutamine -> 4-amino-4-deoxychorismate + L-Glutamate in the cytosol. 4-amino-4-deoxychorismate synthase (EC 2.6.1.85), encoded by MEX5213300_1 or (MEX5213300_1 and MEX5214128_1).
- 4-amino-4-deoxychorismate -> 4-Aminobenzoate + H+ + Pyruvate in the cytosol. 4-aminobenzoate synthase (EC 4.1.3.38), no gene assigned.
- 4-Aminobenzoate + 6-hydroxymethyl-dihydropterin pyrophosphate -> Dihydropteroate + Diphosphate in the cytosol. Dihydropteroate synthase (EC 2.5.1.15), encoded by MEX5213586_1.
- 8-Amino-7-oxononanoate + S-Adenosyl-L-methionine <-> S-Adenosyl-4-methylthio-2-oxobutanoate + 7,8-Diaminononanoate in the cytosol. Adenosylmethionine-8-amino-7-oxononanoate transaminase (EC 2.6.1.62), encoded by MEX5213497_1.
- 2-Demethylmenaquinol 8 + S-Adenosyl-L-methionine -> S-Adenosyl-L-homocysteine + H+ + Menaquinol 8 in the cytosol. S-adenosylmethione:2-demthylmenaquinole methyltransferase (menaquinone 8) (EC 2.1.1.163), encoded by MEX5214682_1 or MEX5215250_1.
- 2-Demethylmenaquinone 8 + S-Adenosyl-L-methionine -> S-Adenosyl-L-homocysteine + H+ + Menaquinone 8 in the cytosol. S-adenosylmethione:2-demethylmenaquinone methyltransferase, encoded by MEX5213276_1 or MEX5214682_1.
- 5-amino-1-(5-phospho-D-ribosyl)imidazole + H2O + Nicotinamide adenine dinucleotide -> 4-Amino-2-methyl-5-phosphomethylpyrimidine + 2 Formate + 3 H+ + Nicotinamide adenine dinucleotide - reduced in the cytosol. 4-amino-2-methyl-5-phosphomethylpyrimidine synthetase, encoded by MEX5213039_1.
- 4-Amino-2-methyl-5-phosphomethylpyrimidine + ATP -> 2-Methyl-4-amino-5-hydroxymethylpyrimidine diphosphate + ADP in the cytosol. Phosphomethylpyrimidine kinase (EC 2.7.4.7), encoded by MEX5214493_1.
- L-Aspartate + H+ -> Beta-Alanine + CO2 in the cytosol. Aspartate 1-decarboxylase (EC 4.1.1.11, 4.1.1.15), encoded by MEX5213715_1.
- L-Aspartate + O2 -> Hydrogen peroxide + H+ + Iminoaspartate in the cytosol. L-aspartate oxidase (EC 1.4.3.16), encoded by MEX5213303_1.
- Dihydroxyacetone phosphate + Iminoaspartate -> 2 H2O + Phosphate + Quinolinate in the cytosol. Quinolinate synthase (EC 2.5.1.72), encoded by MEX5213038_1.
- 2 H+ + 5-Phospho-alpha-D-ribose 1-diphosphate + Quinolinate -> CO2 + Nicotinate D-ribonucleotide + Diphosphate in the cytosol. Nicotinate-nucleotide diphosphorylase (carboxylating) (EC 2.4.2.19), encoded by MEX5214575_1.
- Dethiobiotin + 2 Sulfur <-> Biotin + Hydrogen sulfide in the cytosol. Biotin synthase (EC 2.8.1.6), no gene assigned.
- D-Ribulose 5-phosphate -> 3,4-dihydroxy-2-butanone 4-phosphate + Formate in the cytosol. 3,4-Dihydroxy-2-butanone-4-phosphate synthase (EC 4.1.99.12), encoded by MEX5212563_1.
- 4-(1-D-Ribitylamino)-5-aminouracil + 3,4-dihydroxy-2-butanone 4-phosphate -> 6,7-Dimethyl-8-(1-D-ribityl)lumazine + 2 H2O + Phosphate in the cytosol. Riboflavin synthase (EC 2.5.1.78, 2.5.1.9), encoded by MEX5212562_1.
- 2 6,7-Dimethyl-8-(1-D-ribityl)lumazine -> 4-(1-D-Ribitylamino)-5-aminouracil + Riboflavin C17H20N4O6 in the cytosol. Riboflavin synthase (EC 2.5.1.9), encoded by MEX5212562_1.
- ATP + Riboflavin C17H20N4O6 -> ADP + FMN C17H19N4O9P + H+ in the cytosol. Riboflavin kinase (EC 2.7.1.26), encoded by MEX5213582_1.
- ATP + FMN C17H19N4O9P + H+ -> Flavin adenine dinucleotide oxidized + Diphosphate in the cytosol. FMN adenylyltransferase (EC 2.7.7.2), encoded by MEX5213582_1.
- FMN C17H19N4O9P + H+ + Nicotinamide adenine dinucleotide phosphate - reduced -> Reduced FMN + Nicotinamide adenine dinucleotide phosphate in the cytosol. FMN reductase (EC 1.5.1.-, 1.5.1.38, 1.5.1.39), no gene assigned.
- 2,3-Dihydro-2,3-dihydroxybenzoate + Nicotinamide adenine dinucleotide <-> 2,3-Dihydroxybenzoate + H+ + Nicotinamide adenine dinucleotide - reduced in the cytosol. 2,3-dihydro-2,3-dihydroxybenzoate dehydrogenase (EC 1.3.1.28), encoded by MEX5214111_1.
- H+ + O-Succinylbenzoyl-CoA -> 1,4-dihydroxy-2-napthoyl-CoA + H2O in the cytosol. 1,4-dihydroxy-2-napthoyl-CoA synthase, no gene assigned.
- 1,4-dihydroxy-2-napthoyl-CoA + H2O -> Coenzyme A + 1,4-Dihydroxy-2-naphthoate + H+ in the cytosol. 1,4-dihydroxy-2-napthoyl-CoA thioesterase, encoded by MEX5215544_1.
- 1-hydroxy-2-methyl-2-(E)-butenyl 4-diphosphate + H+ + Nicotinamide adenine dinucleotide - reduced -> Dimethylallyl diphosphate + H2O + Nicotinamide adenine dinucleotide in the cytosol. 1-hydroxy-2-methyl-2-(E)-butenyl 4-diphosphate reductase (dmpp) (EC 1.17.1.2), encoded by MEX5212888_1 or MEX5214047_1.
- Dimethylallyl diphosphate + Isopentenyl diphosphate -> Geranyl diphosphate + Diphosphate in the cytosol. Dimethylallyltranstransferase (EC 2.5.1.1), encoded by MEX5214788_1.
- Geranyl diphosphate + Isopentenyl diphosphate -> Farnesyl diphosphate + Diphosphate in the cytosol. Geranyltranstransferase (EC 2.5.1.10), encoded by MEX5214788_1.
- Farnesyl diphosphate + 5 Isopentenyl diphosphate -> All-trans-Octaprenyl diphosphate + 5 Diphosphate in the cytosol. Octaprenyl pyrophosphate synthase (EC 2.5.1.90), no gene assigned.
- Farnesyl diphosphate + 8 Isopentenyl diphosphate + H+ -> 8 Diphosphate + Undecaprenyl diphosphate in the cytosol. Undecaprenyl diphosphate synthase (EC 2.5.1.31), encoded by MEX5215725_1.
- D-Erythrose 4-phosphate + H2O + Nicotinamide adenine dinucleotide <-> 4-Phospho-D-erythronate + 2 H+ + Nicotinamide adenine dinucleotide - reduced in the cytosol. Erythrose 4-phosphate dehydrogenase (EC 1.2.1.72), encoded by MEX5213011_1.
- ATP + GDP -> AMP + H+ + Guanosine 3',5'-bis(diphosphate) in the cytosol. GDP diphosphokinase (EC 2.7.6.5), encoded by MEX5215483_1.
- H2O + Guanosine 3',5'-bis(diphosphate) -> GDP + Diphosphate in the cytosol. Guanosine-3',5'-bis(diphosphate) 3'-diphosphatase (EC 3.1.7.2), encoded by MEX5214516_1.
- Oxidized glutathione + H+ + Nicotinamide adenine dinucleotide phosphate - reduced <-> 2 Reduced glutathione + Nicotinamide adenine dinucleotide phosphate in the cytosol. Glutathione oxidoreductase (EC 1.8.1.7), no gene assigned.
- GTP + H2O -> 2-Amino-4-hydroxy-6-(erythro-1,2,3-trihydroxypropyl)dihydropteridine triphosphate + Formate + H+ in the cytosol. GTP cyclohydrolase I (EC 3.5.4.16), encoded by MEX5215025_1.
- 2-Amino-4-hydroxy-6-(erythro-1,2,3-trihydroxypropyl)dihydropteridine triphosphate + H2O -> Dihydroneopterin monophosphate + H+ + Diphosphate in the cytosol. Dihydroneopterin triphosphate pyrophosphatase (EC 3.6.1.67), encoded by MEX5214903_1 or MEX5215097_1 or MEX5215857_1.
- Dihydroneopterin monophosphate + H2O -> Dihydroneopterin + Phosphate in the cytosol. Dihydroneopterin monophosphate dephosphorylase (EC 3.6.1.-), encoded by MEX5214903_1 or MEX5215857_1.
- Dihydroneopterin <-> 6-hydroxymethyl dihydropterin + Glycolaldehyde in the cytosol. Dihydroneopterin aldolase reversible (EC 4.1.2.25), encoded by MEX5212945_1.
- GTP + 3 H2O -> 2,5-Diamino-6-(ribosylamino)-4-(3H)-pyrimidinone 5'-phosphate + Formate + 2 H+ + Diphosphate in the cytosol. GTP cyclohydrolase II (25drapp) (EC 3.5.4.25), encoded by MEX5212563_1.
- 2,5-Diamino-6-(ribosylamino)-4-(3H)-pyrimidinone 5'-phosphate + H2O + H+ -> 5-Amino-6-(5'-phosphoribosylamino)uracil + Ammonium in the cytosol. Diaminohydroxyphosphoribosylaminopryrimidine deaminase (25drapp) (EC 3.5.4.26), no gene assigned.
- 5-Amino-6-(5'-phosphoribosylamino)uracil + H+ + Nicotinamide adenine dinucleotide phosphate - reduced -> 5-Amino-6-(5'-phosphoribitylamino)uracil + Nicotinamide adenine dinucleotide phosphate in the cytosol. 5-amino-6-(5-phosphoribosylamino)uracil reductase (EC 1.1.1.193), no gene assigned.
- 5-Amino-6-(5'-phosphoribitylamino)uracil + H2O -> 4-(1-D-Ribitylamino)-5-aminouracil + Phosphate in the cytosol. Pyrimidine phosphatase (EC 3.1.3.-, 3.1.3.104), encoded by MEX5216150_1.
- ATP + GTP -> AMP + Guanosine 3'-diphosphate 5'-triphosphate + H+ in the cytosol. GTP diphosphokinase (EC 2.7.6.5), encoded by MEX5215483_1.
- Guanosine 3'-diphosphate 5'-triphosphate + H2O -> GTP + Diphosphate in the cytosol. Guanosine 3'-diphosphate 5'-triphosphate 3'-diphosphatase (EC 3.1.7.2), encoded by MEX5214516_1.
- 4-Amino-5-hydroxymethyl-2-methylpyrimidine + ATP -> 4-Amino-2-methyl-5-phosphomethylpyrimidine + ADP + H+ in the cytosol. Hydroxymethylpyrimidine kinase (ATP) (EC 2.7.1.49), encoded by MEX5214493_1.
- 1-hydroxy-2-methyl-2-(E)-butenyl 4-diphosphate + H+ + Nicotinamide adenine dinucleotide - reduced -> H2O + Isopentenyl diphosphate + Nicotinamide adenine dinucleotide in the cytosol. 1-hydroxy-2-methyl-2-(E)-butenyl 4-diphosphate reductase (ipdp) (EC 1.17.1.2), encoded by MEX5212888_1 or MEX5214047_1.
- ATP + L-Threonine -> ADP + H+ + L-Threonine O-3-phosphate in the cytosol. L threonine kinase (EC 2.7.1.177), encoded by MEX5213928_1.
- 3-Methyl-2-oxobutanoate + H2O + 5,10-Methylenetetrahydrofolate -> 2-Dehydropantoate + 5,6,7,8-Tetrahydrofolate in the cytosol. 3-methyl-2-oxobutanoate hydroxymethyltransferase (EC 2.1.2.11), encoded by MEX5214101_1.
- 2-Dehydropantoate + H+ + Nicotinamide adenine dinucleotide phosphate - reduced -> Nicotinamide adenine dinucleotide phosphate + (R)-Pantoate in the cytosol. 2-dehydropantoate 2-reductase (EC 1.1.1.169), encoded by MEX5212762_1.
- H2O + Nicotinamide adenine dinucleotide -> AMP + 2 H+ + NMN in the cytosol. NAD diphosphatase (EC 3.6.1.22, 3.6.1.9), encoded by MEX5213839_1 or MEX5214123_1 or MEX5215095_1.
- H2O + NMN -> Ammonium + Nicotinate D-ribonucleotide in the cytosol. Nicotinamide-nucleotide amidase (EC 3.5.1.42), encoded by MEX5213254_1.
- H2O + NMN -> H+ + Nicotinamide + Alpha-D-Ribose 5-phosphate in the cytosol. NMN nucleosidase (EC 3.2.2.14), encoded by MEX5216041_1.
- H2O + Nicotinamide -> Nicotinate + Ammonium in the cytosol. Nicotinamidase (EC 3.5.1.19), encoded by MEX5215838_1.
- ATP + Nicotinamide adenine dinucleotide -> ADP + H+ + Nicotinamide adenine dinucleotide phosphate in the cytosol. NAD kinase (EC 2.7.1.23), encoded by MEX5214417_1.
- H2O + Nicotinamide adenine dinucleotide -> ADPribose + H+ + Nicotinamide in the cytosol. NAD nucleosidase (EC 3.2.2.5, 3.2.2.6, 3.5.1.-), no gene assigned.
- ATP + Deamino-NAD+ + Ammonium -> AMP + H+ + Nicotinamide adenine dinucleotide + Diphosphate in the cytosol. NAD synthase (nh3) (EC 6.3.1.5, 6.3.5.1), encoded by MEX5212589_1.
- ATP + (R)-Pantothenate -> D-4'-Phosphopantothenate + ADP + H+ in the cytosol. Pantothenate kinase (EC 2.7.1.33), encoded by MEX5212769_1.
- D-4'-Phosphopantothenate + CTP + L-Cysteine -> N-((R)-4-Phosphopantothenoyl)-L-cysteine + CMP + H+ + Diphosphate in the cytosol. Phosphopantothenate-cysteine ligase (EC 6.3.2.5), encoded by MEX5214425_1.
- N-((R)-4-Phosphopantothenoyl)-L-cysteine + H+ -> CO2 + Pantetheine 4'-phosphate in the cytosol. Phosphopantothenoylcysteine decarboxylase (EC 4.1.1.36), encoded by MEX5214425_1.
- ATP + H+ + Pantetheine 4'-phosphate -> Dephospho-CoA + Diphosphate in the cytosol. Pantetheine-phosphate adenylyltransferase (EC 2.7.7.3), encoded by MEX5213513_1.
- ATP + Dephospho-CoA -> ADP + Coenzyme A + H+ in the cytosol. Dephospho-CoA kinase (EC 2.7.1.24), encoded by MEX5212997_1.
- S-Adenosyl-L-methionine + Nicotinamide adenine dinucleotide phosphate - reduced + L-Tyrosine -> P-Cresol + 5'-Deoxyadenosine + Dehydroglycine + H+ + L-Methionine + Nicotinamide adenine dinucleotide phosphate in the cytosol. Tyrosine lyase (EC 4.1.99.19), encoded by MEX5213225_1.
- 2 [4Fe-4S] iron-sulfur cluster + Hydrogen peroxide + 2 H+ -> 2 [3Fe-4S] damaged iron-sulfur cluster + 2 Iron (Fe3+) + 2 H2O in the cytosol. Iron-sulfur cluster damage (peroxide, spontaneous), spontaneous (no gene).
- [3Fe-4S] damaged iron-sulfur cluster + Fe2+ -> [4Fe-4S] iron-sulfur cluster in the cytosol. Iron-sulfur cluster repair, encoded by MEX5215427_1.

Genes: MEX5214044_1, MEX5213300_1, MEX5214128_1, MEX5214216_1, MEX5215940_1, MEX5213497_1, MEX5214682_1, MEX5215250_1, MEX5213276_1, MEX5213039_1, MEX5213715_1, MEX5213303_1, MEX5215635_1, MEX5214651_1, MEX5212563_1, MEX5214111_1, MEX5215373_1, MEX5213945_1, MEX5215544_1, MEX5212945_1, MEX5213586_1, MEX5214788_1, MEX5212888_1, MEX5214047_1, MEX5214903_1, MEX5215857_1, MEX5215097_1, MEX5212997_1, MEX5212762_1, MEX5215723_1, MEX5214037_1, MEX5213011_1, MEX5215427_1, MEX5213582_1, MEX5215483_1, MEX5214516_1, MEX5213577_1, MEX5213348_1, MEX5215025_1, MEX5213578_1, MEX5214493_1, MEX5213928_1, MEX5213153_1, MEX5213674_1, MEX5213673_1, MEX5214101_1, MEX5213839_1, MEX5214123_1, MEX5215095_1, MEX5214417_1, MEX5212589_1, MEX5213254_1, MEX5216041_1, MEX5215838_1, MEX5214575_1, MEX5216185_1, MEX5213807_1, MEX5216150_1, MEX5212769_1, MEX5213581_1, MEX5214425_1, MEX5213124_1, MEX5214513_1, MEX5213513_1, MEX5213038_1, MEX5212562_1, MEX5213556_1, MEX5213226_1, MEX5213351_1, MEX5213215_1, MEX5214852_1, MEX5213225_1, MEX5215725_1, MEX5213579_1, MEX5214511_1